Pathway: Phenylalanine metabolism - Chryseobacterium balustinum
KEGG pathway cbp00360
Organism: Chryseobacterium balustinum (Prokaryotes > Bacteria > Bacteroidota > Chryseobacterium)
Projected from a reference pathway through KEGG orthologs, so not all of it need apply to this organism.
Only part of this genome's gene assignments is listed here.
Class: Metabolism > Amino acid metabolism

[Phenylacetate degradation, phenylaxetate => acetyl-CoA/succinyl-CoA (module M00878, partly present)]
1) Phenylacetic acid => Phenylacetyl-CoA. ATP + Phenylacetic acid + CoA <=> AMP + Diphosphate + Phenylacetyl-CoA (R02539, EC 6.2.1.30). Catalysed by phenylacetate-CoA ligase: EB354_00205, EB354_21350.
2) Phenylacetyl-CoA => 2-(1,2-Epoxy-1,2-dihydrophenyl)acetyl-CoA. Phenylacetyl-CoA + Oxygen + NADPH + H+ <=> 2-(1,2-Epoxy-1,2-dihydrophenyl)acetyl-CoA + H2O + NADP+ (R09838, EC 1.14.13.149). Catalysed by ring-1,2-phenylacetyl-CoA epoxidase subunit PaaA: EB354_00215; ring-1,2-phenylacetyl-CoA epoxidase subunit PaaC: paaI (EB354_00225); ring-1,2-phenylacetyl-CoA epoxidase subunit PaaD: paaJ (EB354_00235).
3) 2-(1,2-Epoxy-1,2-dihydrophenyl)acetyl-CoA <=> 2-Oxepin-2(3H)-ylideneacetyl-CoA (R09837, EC 5.3.3.18). Catalysed by 2-(1,2-epoxy-1,2-dihydrophenyl)acetyl-CoA isomerase: EB354_00240.
4) 2-Oxepin-2(3H)-ylideneacetyl-CoA => 3-Oxo-5,6-dehydrosuberyl-CoA semialdehyde. 2-Oxepin-2(3H)-ylideneacetyl-CoA + H2O <=> 3-Oxo-5,6-dehydrosuberyl-CoA semialdehyde (R09836, EC 3.3.2.12). Catalysed by oxepin-CoA hydrolase / 3-oxo-5,6-dehydrosuberyl-CoA semialdehyde dehydrogenase: paaZ (EB354_00280).
5) 3-Oxo-5,6-dehydrosuberyl-CoA semialdehyde => 3-Oxo-5,6-dehydrosuberyl-CoA. 3-Oxo-5,6-dehydrosuberyl-CoA semialdehyde + NADP+ + H2O <=> 3-Oxo-5,6-dehydrosuberyl-CoA + NADPH + H+ (R09820, EC 1.2.1.91). Catalysed by oxepin-CoA hydrolase / 3-oxo-5,6-dehydrosuberyl-CoA semialdehyde dehydrogenase: paaZ.
6) 3-Oxo-5,6-dehydrosuberyl-CoA => 5-Carboxy-2-pentenoyl-CoA. 3-Oxo-5,6-dehydrosuberyl-CoA + CoA <=> 5-Carboxy-2-pentenoyl-CoA + Acetyl-CoA (R09839, EC 2.3.1.223). Catalysed by 2-(1,2-epoxy-1,2-dihydrophenyl)acetyl-CoA isomerase: EB354_00240.
7) 5-Carboxy-2-pentenoyl-CoA => (3S)-3-Hydroxyadipyl-CoA. Reaction R06942.
8) (3S)-3-Hydroxyadipyl-CoA => 3-Oxoadipyl-CoA. (3S)-3-Hydroxyadipyl-CoA + NAD+ <=> 3-Oxoadipyl-CoA + NADH + H+ (R06941, EC 1.1.1.157). Catalysed by 3-hydroxybutyryl-CoA dehydrogenase: EB354_00245, EB354_12405.
9) 3-Oxoadipyl-CoA => Succinyl-CoA. Reaction R00829.

[Further reactions]
2-Hydroxy-6-ketononatrienedioate => 2-Hydroxy-2,4-pentadienoate. 2-Hydroxy-6-ketononatrienedioate + H2O <=> 2-Hydroxy-2,4-pentadienoate + Fumarate (R06789, EC 3.7.1.14). Catalysed by 2-hydroxy-6-oxonona-2,4-dienedioate hydrolase: EB354_20370.
2-Hydroxy-6-oxonona-2,4-diene-1,9-dioate => Succinate + 2-Hydroxy-2,4-pentadienoate. 2-Hydroxy-2,4-pentadienoate + Succinate <=> 2-Hydroxy-6-oxonona-2,4-diene-1,9-dioate + H2O (R02603, EC 3.7.1.14). Catalysed by 2-hydroxy-6-oxonona-2,4-dienedioate hydrolase: EB354_20370.
Phenylpyruvate <=> L-Phenylalanine. L-Phenylalanine + 2-Oxoglutarate <=> Phenylpyruvate + L-Glutamate (R00694, EC 2.6.1.1, 2.6.1.9). Catalysed by aspartate aminotransferase: EB354_01125, EB354_07415, EB354_08500; histidinol-phosphate aminotransferase: hisC (EB354_07860).
Phenylpyruvate => 2-Hydroxyphenylacetate. Phenylpyruvate + Oxygen <=> 2-Hydroxyphenylacetate + CO2 (R01372, EC 1.13.11.27). Catalysed by 4-hydroxyphenylpyruvate dioxygenase: hppD (EB354_01705).
L-Phenylalanine => 2-Phenylacetamide. L-Phenylalanine + Oxygen <=> 2-Phenylacetamide + CO2 (R00698, EC 1.11.1.21). Catalysed by catalase-peroxidase: katG (EB354_01185).
Phenylethyl alcohol <=> Phenylacetaldehyde. Phenylethyl alcohol + NAD+ <=> Phenylacetaldehyde + NADH + H+ (R02611, EC 1.1.1.90). Catalysed by aryl-alcohol dehydrogenase: EB354_03380.
